Organism: Slackia heliotrinireducens DSM 20476. Proteins placed by automatic annotation (unreviewed entries).

Member: 7-cyano-7-deazaguanine synthase (EC 6.3.4.20). Genes: queC (Shel_22460, C7N134)
  7-carboxy-7-carbaguanine + NH4(+) + 2 ATP = 7-cyano-7-carbaguanine + 2 AMP + 2 diphosphate + 2 H(+) [RHEA:27982]

Pathway: 7-cyano-7-deazaguanine biosynthesis (purine metabolism) in Slackia heliotrinireducens DSM 20476.
